NAD(+) biosynthesis in Bradyrhizobium oligotrophicum S58

Class: Cofactor biosynthesis. Proteins placed by automatic annotation (unreviewed entries).

Sub-pathway: iminoaspartate from L-aspartate (oxidase route)
Step 1 of 1: L-aspartate oxidase (EC 1.4.3.16). Genes: S58_54960 (M4ZC92), S58_32020 (M4ZSI0)
  L-aspartate + O2 = iminosuccinate + H2O2 [RHEA:25876]

Sub-pathway: nicotinate D-ribonucleotide from nicotinate
Step 1 of 1: nicotinate phosphoribosyltransferase (EC 6.3.4.21). Genes: pncB (S58_03300, M4Z194)
  5-phospho-alpha-D-ribose 1-diphosphate + nicotinate + ATP + H2O = nicotinate beta-D-ribonucleotide + ADP + phosphate + diphosphate [RHEA:36163]

Sub-pathway: quinolinate from L-kynurenine
Step 2 of 3: kynureninase (EC 3.7.1.3). Genes: kynU (S58_17550, M4Z492)
  L-kynurenine + H2O = anthranilate + L-alanine + H(+) [RHEA:16813]
  3-hydroxy-L-kynurenine + H2O = 3-hydroxyanthranilate + L-alanine + H(+) [RHEA:25143]

Sub-pathway: quinolinate from iminoaspartate
Step 1 of 1: quinolinate synthase (EC 2.5.1.72). Genes: nadA (S58_32010, M4Z6Z4)
  iminosuccinate + dihydroxyacetone phosphate = quinolinate + phosphate + 2 H2O + H(+) [RHEA:25888]

Sub-pathway: nicotinate D-ribonucleotide from quinolinate
Step 1 of 1: nicotinate-nucleotide diphosphorylase (carboxylating) (EC 2.4.2.19). Genes: S58_32030 (M4Z7W9)
  nicotinate beta-D-ribonucleotide + CO2 + diphosphate = quinolinate + 5-phospho-alpha-D-ribose 1-diphosphate + 2 H(+) [RHEA:12733]

Sub-pathway: deamido-NAD(+) from nicotinate D-ribonucleotide
Step 1 of 1: nicotinate-nucleotide adenylyltransferase (EC 2.7.7.18). Genes: nadD (S58_04360, M4Z176)
  nicotinate beta-D-ribonucleotide + ATP + H(+) = deamido-NAD(+) + diphosphate [RHEA:22860]

Sub-pathway: NAD(+) from deamido-NAD(+) (L-Gln route)
Step 1 of 1: NAD(+) synthase (glutamine-hydrolyzing) (EC 6.3.5.1). Genes: nadE (S58_10500, M4Z2T1), S58_29730 (M4Z6G1)
  deamido-NAD(+) + L-glutamine + ATP + H2O = L-glutamate + AMP + diphosphate + NAD(+) + H(+) [RHEA:24384]
